Organism: Grus americana. Proteins placed by automatic annotation (unreviewed entries).

Sub-pathway: orotate from (S)-dihydroorotate (quinone route)
Step 1 of 1: dihydroorotate dehydrogenase (quinone) (EC 1.3.5.2). Genes: Dhodh (GRUAME_R08791, A0A850TDD7)
  (S)-dihydroorotate + a quinone = orotate + a quinol [RHEA:30187]

Sub-pathway: UMP from orotate
Step 2 of 2: orotidine-5'-phosphate decarboxylase (EC 4.1.1.23); orotate phosphoribosyltransferase (EC 2.4.2.10). Genes: Umps (GRUAME_R02130, A0A850TTC0)
  orotidine 5'-phosphate + H(+) = UMP + CO2 [RHEA:11596]
  orotidine 5'-phosphate + diphosphate = orotate + 5-phospho-alpha-D-ribose 1-diphosphate [RHEA:10380]

Pathway: UMP biosynthesis via de novo pathway (pyrimidine metabolism) in Grus americana.
